Peptidoglycan biosynthesis - Kutzneria buriramensis
KEGG pathway kbr00550
Organism: Kutzneria buriramensis (Prokaryotes > Bacteria > Actinomycetota > Kutzneria)
The steps and any description are KEGG's general ones. This genome's genes are matched to them by orthology.
Only part of this genome's gene assignments is listed here.
Class: Metabolism > Glycan biosynthesis and metabolism

Reactions
* UDP-N-acetyl-alpha-D-glucosamine => UDP-N-acetyl-3-(1-carboxyvinyl)-D-glucosamine. Phosphoenolpyruvate + UDP-N-acetyl-alpha-D-glucosamine <=> UDP-N-acetyl-3-(1-carboxyvinyl)-D-glucosamine + Orthophosphate (R00660, EC 2.5.1.7). Catalysed by UDP-N-acetylglucosamine 1-carboxyvinyltransferase: murA (Q4V65_31935).
* UDP-N-acetylmuramate => UDP-N-acetylmuramoyl-L-alanine. ATP + UDP-N-acetylmuramate + L-Alanine <=> ADP + Orthophosphate + UDP-N-acetylmuramoyl-L-alanine (R03193, EC 6.3.2.8). Catalysed by UDP-N-acetylmuramate--alanine ligase: murC (Q4V65_34360), murC (Q4V65_45615).
* UDP-N-acetylmuramoyl-L-alanine => UDP-N-acetylmuramoyl-L-alanyl-D-glutamate. ATP + UDP-N-acetylmuramoyl-L-alanine + D-Glutamate <=> ADP + Orthophosphate + UDP-N-acetylmuramoyl-L-alanyl-D-glutamate (R02783, EC 6.3.2.9). Catalysed by UDP-N-acetylmuramoylalanine--D-glutamate ligase: murD (Q4V65_34345).
* UDP-N-acetylmuramoyl-L-alanyl-gamma-D-glutamyl-L-lysine + D-Alanyl-D-alanine => UDPMurNAc(oyl-L-Ala-D-gamma-Glu-L-Lys-D-Ala-D-Ala). ATP + UDP-N-acetylmuramoyl-L-alanyl-gamma-D-glutamyl-L-lysine + D-Alanyl-D-alanine <=> ADP + Orthophosphate + UDPMurNAc(oyl-L-Ala-D-gamma-Glu-L-Lys-D-Ala-D-Ala) (R04573, EC 6.3.2.10). Catalysed by UDP-N-acetylmuramoyl-tripeptide--D-alanyl-D-alanine ligase: murF (Q4V65_34335).
* UDPMurNAc(oyl-L-Ala-D-gamma-Glu-L-Lys-D-Ala-D-Ala) + di-trans,poly-cis-Undecaprenyl phosphate => MurAc(oyl-L-Ala-D-gamma-Glu-L-Lys-D-Ala-D-Ala)-diphospho-undecaprenol. UDPMurNAc(oyl-L-Ala-D-gamma-Glu-L-Lys-D-Ala-D-Ala) + di-trans,poly-cis-Undecaprenyl phosphate <=> UMP + MurAc(oyl-L-Ala-D-gamma-Glu-L-Lys-D-Ala-D-Ala)-diphospho-undecaprenol (R05629, EC 2.7.8.13). Catalysed by phospho-N-acetylmuramoyl-pentapeptide-transferase: mraY (Q4V65_34340).
* MurAc(oyl-L-Ala-D-gamma-Glu-L-Lys-D-Ala-D-Ala)-diphospho-undecaprenol => Undecaprenyl-diphospho-N-acetylmuramoyl-(N-acetylglucosamine)-L-alanyl-gamma-D-glutamyl-L-lysyl-D-alanyl-D-alanine. MurAc(oyl-L-Ala-D-gamma-Glu-L-Lys-D-Ala-D-Ala)-diphospho-undecaprenol + UDP-N-acetyl-alpha-D-glucosamine <=> Undecaprenyl-diphospho-N-acetylmuramoyl-(N-acetylglucosamine)-L-alanyl-gamma-D-glutamyl-L-lysyl-D-alanyl-D-alanine + UDP (R05662, EC 2.4.1.227). Catalysed by UDP-N-acetylglucosamine--N-acetylmuramyl-(pentapeptide) pyrophosphoryl-undecaprenol N-acetylglucosamine transferase: murG (Q4V65_34355).
* UDP-N-acetylmuramoyl-L-alanyl-gamma-D-glutamyl-meso-2,6-diaminopimelate + D-Alanyl-D-alanine => UDP-N-acetylmuramoyl-L-alanyl-D-glutamyl-6-carboxy-L-lysyl-D-alanyl-D-alanine. ATP + UDP-N-acetylmuramoyl-L-alanyl-gamma-D-glutamyl-meso-2,6-diaminopimelate + D-Alanyl-D-alanine <=> ADP + Orthophosphate + UDP-N-acetylmuramoyl-L-alanyl-D-glutamyl-6-carboxy-L-lysyl-D-alanyl-D-alanine (R04617, EC 6.3.2.10). Catalysed by UDP-N-acetylmuramoyl-tripeptide--D-alanyl-D-alanine ligase: murF.
* UDP-N-acetylmuramoyl-L-alanyl-D-glutamyl-6-carboxy-L-lysyl-D-alanyl-D-alanine + di-trans,poly-cis-Undecaprenyl phosphate => Undecaprenyl-diphospho-N-acetylmuramoyl-L-alanyl-D-glutamyl-meso-2,6-diaminopimeloyl-D-alanyl-D-alanine. UDP-N-acetylmuramoyl-L-alanyl-D-glutamyl-6-carboxy-L-lysyl-D-alanyl-D-alanine + di-trans,poly-cis-Undecaprenyl phosphate <=> UMP + Undecaprenyl-diphospho-N-acetylmuramoyl-L-alanyl-D-glutamyl-meso-2,6-diaminopimeloyl-D-alanyl-D-alanine (R05630, EC 2.7.8.13). Catalysed by phospho-N-acetylmuramoyl-pentapeptide-transferase: mraY.
* Undecaprenyl-diphospho-N-acetylmuramoyl-L-alanyl-D-glutamyl-meso-2,6-diaminopimeloyl-D-alanyl-D-alanine => Undecaprenyl-diphospho-N-acetylmuramoyl-(N-acetylglucosamine)-L-alanyl-D-glutamyl-meso-2,6-diaminopimeloyl-D-alanyl-D-alanine. Undecaprenyl-diphospho-N-acetylmuramoyl-L-alanyl-D-glutamyl-meso-2,6-diaminopimeloyl-D-alanyl-D-alanine + UDP-N-acetyl-alpha-D-glucosamine <=> Undecaprenyl-diphospho-N-acetylmuramoyl-(N-acetylglucosamine)-L-alanyl-D-glutamyl-meso-2,6-diaminopimeloyl-D-alanyl-D-alanine + UDP (R05032, EC 2.4.1.227). Catalysed by UDP-N-acetylglucosamine--N-acetylmuramyl-(pentapeptide) pyrophosphoryl-undecaprenol N-acetylglucosamine transferase: murG.

Other genes on the map
* Q4V65_17445: D-alanyl-D-alanine carboxypeptidase family protein [K07260; EC 3.4.17.14]
* Q4V65_22305: M15 family metallopeptidase [K07260; EC 3.4.17.14]
* Q4V65_45620: M15 family metallopeptidase [K07260; EC 3.4.17.14]
